Histidine biosynthesis in Olleya Bg11-27

Genome GCF_002831645.1 (Bacteroidota); 10 of 11 orthologous groups present.

- PrsA, Phosphoribosylpyrophosphate synthetase (COG0462; EC 2.7.6.1): CW732_RS05085 (WP_101016475.1, 313 aa), CW732_RS05555 (WP_101016656.1, 278 aa)
  D-ribose 5-phosphate + ATP = 5-phospho-alpha-D-ribose 1-diphosphate + AMP + H(+)
- HisG, ATP phosphoribosyltransferase (COG0040; EC 2.4.2.17): CW732_RS13445 (WP_101018719.1, 285 aa)
  1-(5-phospho-beta-D-ribosyl)-ATP + diphosphate = 5-phospho-alpha-D-ribose 1-diphosphate + ATP
- HisI2, Phosphoribosyl-ATP pyrophosphohydrolase (COG0140; EC 3.6.1.31): CW732_RS13410 (WP_101018712.1, 199 aa)
  1-(5-phospho-beta-D-ribosyl)-ATP + H2O = 1-(5-phospho-beta-D-ribosyl)-5'-AMP + diphosphate + H(+)
- HisI1, Phosphoribosyl-AMP cyclohydrolase (COG0139; EC 3.5.4.19): CW732_RS13410 (WP_101018712.1, 199 aa)
  1-(5-phospho-beta-D-ribosyl)-5'-AMP + H2O = 1-(5-phospho-beta-D-ribosyl)-5-[(5-phospho-beta-D-ribosylamino)methylideneamino]imidazole-4-carboxamide
- HisA, Phosphoribosylformimino-5-aminoimidazole carboxamide ribonucleotide (ProFAR) isomerase (COG0106; EC 5.3.1.16): CW732_RS13420 (WP_101018714.1, 244 aa)
  1-(5-phospho-beta-D-ribosyl)-5-[(5-phospho-beta-D-ribosylamino)methylideneamino]imidazole-4-carboxamide = 5-[(5-phospho-1-deoxy-D-ribulos-1-ylimino)methylamino]-1-(5-phospho-beta-D-ribosyl)imidazole-4-carboxamide
- HisF, Imidazole glycerol-phosphate, synthase subunit (COG0107; EC 4.3.2.10): CW732_RS13415 (WP_101018713.1, 251 aa)
  5-[(5-phospho-1-deoxy-D-ribulos-1-ylimino)methylamino]-1-(5-phospho-beta-D-ribosyl)imidazole-4-carboxamide + L-glutamine = D-erythro-1-(imidazol-4-yl)glycerol 3-phosphate + 5-amino-1-(5-phospho-beta-D-ribosyl)imidazole-4-carboxamide + L-glutamate + H(+)
- HisH, Imidazole glycerol-phosphate synthase, glutamine amidotransferase subunit (COG0118; EC 4.3.2.10): CW732_RS13425 (WP_101018715.1, 193 aa)
  5-[(5-phospho-1-deoxy-D-ribulos-1-ylimino)methylamino]-1-(5-phospho-beta-D-ribosyl)imidazole-4-carboxamide + L-glutamine = D-erythro-1-(imidazol-4-yl)glycerol 3-phosphate + 5-amino-1-(5-phospho-beta-D-ribosyl)imidazole-4-carboxamide + L-glutamate + H(+)
- HisB2, Imidazole glycerol-phosphate dehydratase (COG0131; EC 4.2.1.19): CW732_RS13430 (WP_101018716.1, 379 aa)
  D-erythro-1-(imidazol-4-yl)glycerol 3-phosphate = 3-(imidazol-4-yl)-2-oxopropyl phosphate + H2O
- HisB1/GmhB, Histidinol phosphatase, HAD superfamily (COG0241; EC 3.1.3.15): CW732_RS13430 (WP_101018716.1, 379 aa)
  L-histidinol phosphate + H2O = L-histidinol + phosphate
- HisD, Histidinol dehydrogenase (COG0141; EC 1.1.1.23): CW732_RS13440 (WP_101018718.1, 427 aa)
  L-histidinol + 2 NAD(+) + H2O = L-histidine + 2 NADH + 3 H(+)
Not found in this genome: HIS2 (COG1387)
